Tetrahydrofolate biosynthesis in Allosphingosinicella humi

Class: Cofactor biosynthesis. Proteins placed by automatic annotation (unreviewed entries).

Sub-pathway: 5,6,7,8-tetrahydrofolate from 7,8-dihydrofolate
Step 1 of 1: dihydrofolate reductase (EC 1.5.1.3). Genes: DF286_02570 (A0A2U2J0L3)
  (6S)-5,6,7,8-tetrahydrofolate + NADP(+) = 7,8-dihydrofolate + NADPH + H(+) [RHEA:15009]

Not placed at a step:
Other members. Genes: folK (DF286_10875, A0A2U2J4N7)
